IMP biosynthesis via de novo pathway in Bifidobacterium animalis subsp. lactis AD011

Class: Purine metabolism. Proteins placed by automatic annotation (unreviewed entries).

Sub-pathway: 5-amino-1-(5-phospho-D-ribosyl)imidazole-4-carboxylate from 5-amino-1-(5-phospho-D-ribosyl)imidazole (N5-CAIR route)
Step 1 of 2: 5-(carboxyamino)imidazole ribonucleotide synthase (EC 6.3.4.18). Genes: purK (BLA_1122, B8DTT1)
  5-amino-1-(5-phospho-beta-D-ribosyl)imidazole + hydrogencarbonate + ATP = 5-carboxyamino-1-(5-phospho-D-ribosyl)imidazole + ADP + phosphate + 2 H(+) [RHEA:19317]
Step 2 of 2: 5-(carboxyamino)imidazole ribonucleotide mutase (EC 5.4.99.18). Genes: purE (BLA_1121, B8DTT0)
  5-carboxyamino-1-(5-phospho-D-ribosyl)imidazole + H(+) = 5-amino-1-(5-phospho-D-ribosyl)imidazole-4-carboxylate [RHEA:13193]

Sub-pathway: IMP from 5-formamido-1-(5-phospho-D-ribosyl)imidazole-4-carboxamide
Step 1 of 1: IMP cyclohydrolase (EC 3.5.4.10); phosphoribosylaminoimidazolecarboxamide formyltransferase (EC 2.1.2.3). Genes: purH (BLA_1335, B8DUE1)
  IMP + H2O = 5-formamido-1-(5-phospho-D-ribosyl)imidazole-4-carboxamide [RHEA:18445]
  (6R)-10-formyltetrahydrofolate + 5-amino-1-(5-phospho-beta-D-ribosyl)imidazole-4-carboxamide = 5-formamido-1-(5-phospho-D-ribosyl)imidazole-4-carboxamide + (6S)-5,6,7,8-tetrahydrofolate [RHEA:22192]

Sub-pathway: N(1)-(5-phospho-D-ribosyl)glycinamide from 5-phospho-alpha-D-ribose 1-diphosphate
Step 1 of 2: amidophosphoribosyltransferase (EC 2.4.2.14). Genes: purF (BLA_1128, B8DTT7)
  5-phospho-beta-D-ribosylamine + L-glutamate + diphosphate = 5-phospho-alpha-D-ribose 1-diphosphate + L-glutamine + H2O [RHEA:14905]
Step 2 of 2: phosphoribosylamine--glycine ligase (EC 6.3.4.13). Genes: purD (BLA_1126, B8DTT5)
  5-phospho-beta-D-ribosylamine + glycine + ATP = N(1)-(5-phospho-beta-D-ribosyl)glycinamide + ADP + phosphate + H(+) [RHEA:17453]

Sub-pathway: N(2)-formyl-N(1)-(5-phospho-D-ribosyl)glycinamide from N(1)-(5-phospho-D-ribosyl)glycinamide (formate route)
Step 1 of 1: phosphoribosylglycinamide formyltransferase 2 (EC 6.3.1.21). Genes: purT (BLA_1142, B8DTV1)
  N(1)-(5-phospho-beta-D-ribosyl)glycinamide + formate + ATP = N(2)-formyl-N(1)-(5-phospho-beta-D-ribosyl)glycinamide + ADP + phosphate + H(+) [RHEA:24829]
